Organism: Fragaria vesca
Source: PlantRegMap
Method: promoter motif matches that lie in conserved elements or pass the FunTFBS conservation filter

Targets with a functional binding site (FunTFBS) (1):
gene26021-v1.0-hybrid

Targets with a motif in a conserved element (30):
gene00901-v1.0-hybrid, gene02465-v1.0-hybrid, gene04237-v1.0-hybrid, gene05406-v1.0-hybrid, gene09111-v1.0-hybrid, gene09112-v1.0-hybrid, gene09335-v1.0-hybrid, gene09862-v1.0-hybrid, gene11587-v1.0-hybrid, gene11736-v1.0-hybrid, gene12320-v1.0-hybrid, gene13176-v1.0-hybrid, gene13177-v1.0-hybrid, gene13432-v1.0-hybrid, gene14273-v1.0-hybrid, gene15603-v1.0-hybrid, gene15990-v1.0-hybrid, gene16241-v1.0-hybrid, gene16935-v1.0-hybrid, gene19960-v1.0-hybrid, gene21779-v1.0-hybrid, gene22529-v1.0-hybrid, gene22994-v1.0-hybrid, gene23086-v1.0-hybrid, gene23663-v1.0-hybrid,
gene24932-v1.0-hybrid, gene25656-v1.0-hybrid, gene29111-v1.0-hybrid, gene29735-v1.0-hybrid, gene31783-v1.0-hybrid

Regulon: gene06692-v1.0-hybrid targets
